RNA processing > messenger ribonucleoparticle (mRNP) export > TREX-2 mRNP trafficking complex > component PCID2/Thp1
Tripterygium wilfordii, MapMan bin assignment (PLAZA 5.0)

Identifier: 16.10.2.2
Parent bin: RNA processing > messenger ribonucleoparticle (mRNP) export > TREX-2 mRNP trafficking complex

Genes assigned to this bin (1):
- TWI34G0432
